One subsystem of EMBL GEMs Microbacterium azadirachtae ARN176, a genome-scale metabolic model of Microbacterium azadirachtae ARN176: 6 reactions and 7 genes.
The model file names no subsystems; reactions are grouped by the subsystem or pathway that their identifiers have in BiGG, VMH, KEGG or MetaCyc, so a group may be only a fragment of its pathway.

- H+ + NADH + O2 + 4-Hydroxyphenylacetate -> H2O + NAD+ + 3-4-Dihydroxyphenylacetate in the cytosol. 4 hydroxyphenylacetate 3 monooxygenase nadh (EC 1.14.14.9), encoded by WP_045272319.1.
- O2 + 3-4-Dihydroxyphenylacetate -> H+ + 2-Hydroxy-5-carboxymethylmuconate-Semialdehyde in the cytosol. 3 4 dihydroxyphenylacetate 2 3 dioxygenase (EC 1.13.11.15), no gene assigned.
- H2O + NAD+ + 2-Hydroxy-5-carboxymethylmuconate-Semialdehyde -> 2 H+ + NADH + 5-Carboxymethyl-2-hydroxymuconate in the cytosol. 4 carboxy 2 hydroxymuconate 6 semialdehyde dehydrogenase (EC 1.2.1.60), encoded by WP_045271593.1 or WP_045272100.1.
- H+ + 5-Carboxy-2-oxohept-3-enedioate -> CO2 + 2-Hydroxyhepta-2-4-dienedioate in the cytosol. 5 carboxy 2 oxohept 3 enedioate decarboxylation, encoded by WP_045272099.1 or WP_045273715.1.
- H2O + 2-Hydroxyhepta-2-4-dienedioate -> 4-Hydroxy-2-ketopimelate in the cytosol. 2hh24dd hydratase, encoded by WP_045271945.1.
- 4-Hydroxy-2-ketopimelate -> Pyruvate + Succinic semialdehyde in the cytosol. 4h2kpi Lyase (EC 4.1.2.52), encoded by WP_045271946.1.

Genes: WP_045271945.1, WP_045271946.1, WP_045271593.1, WP_045272100.1, WP_045272319.1, WP_045272099.1, WP_045273715.1

Subsystem: 4 hydroxyphenylacetate catabolism